Thiamine diphosphate biosynthesis in Xylaria flabelliformis

Class: Cofactor biosynthesis. Proteins placed by automatic annotation (unreviewed entries).

Sub-pathway: thiamine diphosphate from thiamine
Step 1 of 1: thiamine diphosphokinase (EC 2.7.6.2). Genes: FHL15_005500 (A0A553I001)
  thiamine + ATP = thiamine diphosphate + AMP + H(+) [RHEA:11576]

Sub-pathway: thiamine phosphate from 4-amino-2-methyl-5-diphosphomethylpyrimidine and 4-methyl-5-(2-phosphoethyl)-thiazole
Step 1 of 1: thiamine phosphate synthase (EC 2.5.1.3); hydroxyethylthiazole kinase (EC 2.7.1.50). Genes: FHL15_009504 (A0A553HNQ4)
  2-(2-carboxy-4-methylthiazol-5-yl)ethyl phosphate + 4-amino-2-methyl-5-(diphosphooxymethyl)pyrimidine + 2 H(+) = thiamine phosphate + CO2 + diphosphate [RHEA:47848]
  4-methyl-5-(2-phosphooxyethyl)-thiazole + 4-amino-2-methyl-5-(diphosphooxymethyl)pyrimidine + H(+) = thiamine phosphate + diphosphate [RHEA:22328]
  2-[(2R,5Z)-2-carboxy-4-methylthiazol-5(2H)-ylidene]ethyl phosphate + 4-amino-2-methyl-5-(diphosphooxymethyl)pyrimidine + 2 H(+) = thiamine phosphate + CO2 + diphosphate [RHEA:47844]
  5-(2-hydroxyethyl)-4-methylthiazole + ATP = 4-methyl-5-(2-phosphooxyethyl)-thiazole + ADP + H(+) [RHEA:24212]

Not placed at a step:
Member. Genes: FHL15_011238 (A0A553HIX8)
  N(6)-(pyridoxal phosphate)-L-lysyl-[4-amino-5-hydroxymethyl-2-methylpyrimidine phosphate synthase] + L-histidyl-[4-amino-5-hydroxymethyl-2-methylpyrimidine phosphate synthase] + 2 Fe(3+) + 4 H2O = L-lysyl-[4-amino-5-hydroxymethyl-2-methylpyrimidine phosphate synthase] + (2S)-2-amino-5-hydroxy-4-oxopentanoyl-[4-amino-5-hydroxymethyl-2-methylpyrimidine phosphate synthase] + 4-amino-2-methyl-5-(phosphooxymethyl)pyrimidine + 3-oxopropanoate + 2 Fe(2+) + 2 H(+) [RHEA:65756]
